Organism: Solanum tuberosum
Source: MapMan bin assignment (PLAZA 5.0)

Genes assigned to this bin (1):
- PGSC0003DMG400033134

MapMan bin: RNA biosynthesis > RNA polymerase III-dependent transcription > TFIIIc transcription factor complex > component TFC4/Tau131
Identifier: 15.4.4.4
Parent bin: RNA biosynthesis > RNA polymerase III-dependent transcription > TFIIIc transcription factor complex
